One subsystem of AGORA2 Klebsiella variicola KV321 ZB100000, a genome-scale metabolic model of Klebsiella variicola KV321 ZB100000, version 2.01: 19 reactions and 24 genes.
Reactions are grouped by the subsystem they have in other AGORA2 strains.

1. D-Fructose 1-Phosphate D-Glyceraldehyde-3-Phosphate-Lyase, EC 4.1.2.13
   D-Fructose 1-phosphate <=> Dihydroxyacetone phosphate + D-Glyceraldehyde  (cytoplasm)
   Genes: A4A81_RS05955 or A4A81_RS18805

2. L-fuculose 1-phosphate aldolase, EC 4.1.2.17
   L-Fuculose 1-phosphate <=> Dihydroxyacetone phosphate + (S)-lactaldehyde  (cytoplasm)
   Genes: A4A81_RS04975

3. Rhamnulose-1-phosphate aldolase, EC 4.1.2.19
   L-Rhamnulose 1-phosphate <=> Dihydroxyacetone phosphate + (S)-lactaldehyde  (cytoplasm)
   Genes: A4A81_RS25000

4. L-fucose isomerase, EC 5.3.1.25
   L-fucose <=> L-fuculose  (cytoplasm)
   Genes: A4A81_RS04985

5. L-fuculokinase, EC 2.7.1.51
   ATP + L-fuculose => ADP + L-Fuculose 1-phosphate + proton  (cytoplasm)
   Genes: A4A81_RS04990

6. Hexokinase (D-Mannose:ATP), EC 2.7.1.1, 2.7.1.7
   ATP + D-Mannose => ADP + proton + D-Mannose 6-phosphate  (cytoplasm)

7. Mannose-6-Phosphate Isomerase, EC 5.3.1.8
   D-Mannose 6-phosphate <=> D-Fructose 6-phosphate  (cytoplasm)
   Genes: A4A81_RS08025 or A4A81_RS02450 or A4A81_RS03295

8. mannitol-1-phosphate 5-dehydrogenase, EC 1.1.1.17
   D-Mannitol 1-phosphate + Nicotinamide adenine dinucleotide <=> D-Fructose 6-phosphate + proton + Nicotinamide adenine dinucleotide - reduced  (cytoplasm)
   Genes: A4A81_RS12875

9. sorbitol-6-phosphate dehydrogenase, EC 1.1.1.140
   Nicotinamide adenine dinucleotide + D-Sorbitol 6-phosphate <=> D-Fructose 6-phosphate + proton + Nicotinamide adenine dinucleotide - reduced  (cytoplasm)
   Genes: A4A81_RS04345 or A4A81_RS12220

10. Phosphomannomutase, EC 5.4.2.8
   D-Mannose 1-phosphate <=> D-Mannose 6-phosphate  (cytoplasm)
   Genes: A4A81_RS08030 or A4A81_RS26510

11. Mannose-1-Phosphate Guanylyltransferase (GDP), EC 2.7.7.22
   GDP + proton + D-Mannose 1-phosphate => GDP-alpha-D-mannose(2-) + hydrogenphosphate  (cytoplasm)
   Genes: A4A81_RS08025

12. GDP-D-Mannose Dehydratase, EC 4.2.1.47
   GDP-alpha-D-mannose(2-) => GDP-4-dehydro-6-deoxy-alpha-D-mannose(2-) + Water  (cytoplasm)
   Genes: A4A81_RS07995

13. GDP-L-Fucose Synthase, EC 1.1.1.271
   GDP-4-dehydro-6-deoxy-alpha-D-mannose(2-) + proton + Nicotinamide adenine dinucleotide phosphate - reduced => GDP-L-fucose(2-) + Nicotinamide adenine dinucleotide phosphate  (cytoplasm)
   Genes: A4A81_RS08000

14. Alpha-galactosidase (EC 3.2.1.22)
   Water + mannotriose (beta-1,4) <=> D-Galactose + Melibiose  (cytoplasm)
   Genes: A4A81_RS11725 or A4A81_RS25040

15. L-rhamnose isomerase, EC 5.3.1.14
   L-Rhamnose <=> L-Rhamnulose  (cytoplasm)
   Genes: A4A81_RS24995

16. rhamnulokinase, EC 2.7.1.5
   ATP + L-Rhamnulose => ADP + proton + L-Rhamnulose 1-phosphate  (cytoplasm)
   Genes: A4A81_RS24990

17. L-sorbose 1-phosphate reductase, EC 1.1.1.-
   Nicotinamide adenine dinucleotide phosphate - reduced + L-Sorbose 1-phosphate <=> Nicotinamide adenine dinucleotide phosphate + D-Sorbitol 6-phosphate  (cytoplasm)
   Genes: A4A81_RS12245

18. xylose isomerase, EC 5.3.1.5
   D-glucose <=> D-Fructose  (cytoplasm)
   Genes: A4A81_RS12950 or A4A81_RS10700

19. Hexokinase (D-Fructose:ATP), EC 2.7.1.1, 2.7.1.4
   ATP + D-Fructose => ADP + D-Fructose 6-phosphate + proton  (cytoplasm)
   Genes: A4A81_RS17945

Subsystem: Fructose and mannose metabolism